Pathway: Pentose phosphate pathway - Aminobacter niigataensis
KEGG pathway anj00030
Organism: Aminobacter niigataensis (Prokaryotes > Bacteria > Alphaproteobacteria > Aminobacter)
Projected from a reference pathway through KEGG orthologs, so not all of it need apply to this organism.
Class: Metabolism > Carbohydrate metabolism

[Pentose phosphate pathway (Pentose phosphate cycle) (module M00004, complete in this genome)]
(1) beta-D-Glucose 6-phosphate => D-Glucono-1,5-lactone 6-phosphate. beta-D-Glucose 6-phosphate + NADP+ <=> D-Glucono-1,5-lactone 6-phosphate + NADPH + H+ (R02736, EC 1.1.1.363, 1.1.1.49). Catalysed by glucose-6-phosphate 1-dehydrogenase: zwf (AMD1_4695). Alternatively: beta-D-Glucose 6-phosphate + NAD+ <=> D-Glucono-1,5-lactone 6-phosphate + NADH + H+ (R10907, EC 1.1.1.363). Catalysed by glucose-6-phosphate 1-dehydrogenase: zwf.
(2) D-Glucono-1,5-lactone 6-phosphate => 6-Phospho-D-gluconate. D-Glucono-1,5-lactone 6-phosphate + H2O <=> 6-Phospho-D-gluconate (R02035, EC 3.1.1.31). Catalysed by 6-phosphogluconolactonase: pgl (AMD1_4696).
(3) 6-Phospho-D-gluconate => D-Ribulose 5-phosphate. 6-Phospho-D-gluconate + NADP+ <=> D-Ribulose 5-phosphate + CO2 + NADPH + H+ (R01528, EC 1.1.1.44). Catalysed by 6-phosphogluconate dehydrogenase: gndA (AMD1_0278). Alternatively: 6-Phospho-D-gluconate + NAD+ <=> D-Ribulose 5-phosphate + CO2 + NADH + H+ (R10221, EC 1.1.1.343). Catalysed by 6-phosphogluconate dehydrogenase: gndA.
(4) D-Ribulose 5-phosphate <=> D-Xylulose 5-phosphate (R01529, EC 5.1.3.1). Catalysed by ribulose-phosphate 3-epimerase: rpe (AMD1_0368).
(5) From the product of step 3: D-Ribulose 5-phosphate <=> D-Ribose 5-phosphate. D-Ribose 5-phosphate <=> D-Ribulose 5-phosphate (R01056, EC 5.3.1.6). Catalysed by ribose 5-phosphate isomerase A: rpiA (AMD1_3194).
(6) D-Ribose 5-phosphate + D-Xylulose 5-phosphate <=> Sedoheptulose 7-phosphate + D-Glyceraldehyde 3-phosphate. Sedoheptulose 7-phosphate + D-Glyceraldehyde 3-phosphate <=> D-Ribose 5-phosphate + D-Xylulose 5-phosphate (R01641, EC 2.2.1.1). Catalysed by transketolase: tktA (AMD1_1521).
(7) Sedoheptulose 7-phosphate + D-Glyceraldehyde 3-phosphate <=> D-Erythrose 4-phosphate + D-Fructose 6-phosphate (R08575, EC 2.2.1.2). Catalysed by transaldolase: tal (AMD1_1237).
(8) D-Erythrose 4-phosphate + D-Xylulose 5-phosphate <=> D-Fructose 6-phosphate + D-Glyceraldehyde 3-phosphate. D-Fructose 6-phosphate + D-Glyceraldehyde 3-phosphate <=> D-Erythrose 4-phosphate + D-Xylulose 5-phosphate (R01067, EC 2.2.1.1). Catalysed by transketolase: tktA.
(9) D-Fructose 6-phosphate <=> alpha-D-Glucose 6-phosphate. alpha-D-Glucose 6-phosphate <=> D-Fructose 6-phosphate (R13199, EC 5.3.1.9). Catalysed by glucose-6-phosphate isomerase: pgi (AMD1_5037).
(10) alpha-D-Glucose 6-phosphate <=> beta-D-Glucose 6-phosphate (R02739, EC 5.3.1.9). Catalysed by glucose-6-phosphate isomerase: pgi.

[Entner-Doudoroff pathway, glucose-6P => glyceraldehyde-3P + pyruvate (module M00008, complete in this genome)]
(1) beta-D-Glucose 6-phosphate => D-Glucono-1,5-lactone 6-phosphate. Reaction R02736 (zwf), as in step 1 of module M00004.
(2) D-Glucono-1,5-lactone 6-phosphate => 6-Phospho-D-gluconate. Reaction R02035 (pgl), as in step 2 of module M00004.
(3) 6-Phospho-D-gluconate => 2-Dehydro-3-deoxy-6-phospho-D-gluconate. 6-Phospho-D-gluconate <=> 2-Dehydro-3-deoxy-6-phospho-D-gluconate + H2O (R02036, EC 4.2.1.12). Catalysed by phosphogluconate dehydratase: edd (AMD1_4697).
(4) 2-Dehydro-3-deoxy-6-phospho-D-gluconate <=> D-Glyceraldehyde 3-phosphate + Pyruvate (R05605, EC 4.1.2.14). Catalysed by 2-dehydro-3-deoxyphosphogluconate aldolase / (4S)-4-hydroxy-2-oxoglutarate aldolase: eda (AMD1_2041).

[Further reactions]
- D-Fructose 6-phosphate => D-Fructose 1,6-bisphosphate. ATP + D-Fructose 6-phosphate <=> ADP + D-Fructose 1,6-bisphosphate (R00756, EC 2.7.1.11). Catalysed by ATP-dependent phosphofructokinase / diphosphate-dependent phosphofructokinase: pfp (AMD1_1877).
- D-Fructose 1,6-bisphosphate <=> D-Glyceraldehyde 3-phosphate. D-Fructose 1,6-bisphosphate <=> Glycerone phosphate + D-Glyceraldehyde 3-phosphate (R01068, EC 4.1.2.13). Catalysed by fructose-bisphosphate aldolase, class I: AMD1_1516.
- D-Ribose 5-phosphate <=> 5-Phospho-alpha-D-ribose 1-diphosphate. ATP + D-Ribose 5-phosphate <=> AMP + 5-Phospho-alpha-D-ribose 1-diphosphate (R01049, EC 2.7.6.1). Catalysed by ribose-phosphate pyrophosphokinase: prs (AMD1_2320).
- 2-Dehydro-3-deoxy-D-gluconate => 2-Dehydro-3-deoxy-6-phospho-D-gluconate. ATP + 2-Dehydro-3-deoxy-D-gluconate <=> ADP + 2-Dehydro-3-deoxy-6-phospho-D-gluconate (R01541, EC 2.7.1.45). Catalysed by 2-dehydro-3-deoxygluconokinase: AMD1_4812.
- D-Xylulose 5-phosphate => D-Glyceraldehyde 3-phosphate. D-Xylulose 5-phosphate + Orthophosphate <=> Acetyl phosphate + D-Glyceraldehyde 3-phosphate + H2O (R01621, EC 4.1.2.9). Catalysed by xylulose-5-phosphate/fructose-6-phosphate phosphoketolase: AMD1_3151.
- D-Fructose 6-phosphate <=> D-Fructose 1,6-bisphosphate. Diphosphate + D-Fructose 6-phosphate <=> Orthophosphate + D-Fructose 1,6-bisphosphate (R00764, EC 2.7.1.90). Catalysed by ATP-dependent phosphofructokinase / diphosphate-dependent phosphofructokinase: pfp.
- D-Fructose 1,6-bisphosphate => D-Fructose 6-phosphate. D-Fructose 1,6-bisphosphate + H2O <=> D-Fructose 6-phosphate + Orthophosphate (R00762, EC 3.1.3.11). Catalysed by fructose-1,6-bisphosphatase II / sedoheptulose-1,7-bisphosphatase: glpX (AMD1_3640).
- alpha-D-Glucose 6-phosphate <=> beta-D-Fructose 6-phosphate (R02740, EC 5.3.1.9). Catalysed by glucose-6-phosphate isomerase: pgi.
- D-Glycerate => 2-Phospho-D-glycerate. D-Glycerate + ATP <=> 2-Phospho-D-glycerate + ADP (R08572, EC 2.7.1.165). Catalysed by glycerate 2-kinase: ttuD (AMD1_1917), AMD1_PA0299.
- D-Ribose <=> D-Ribose 5-phosphate. ATP + D-Ribose <=> ADP + D-Ribose 5-phosphate (R01051, EC 2.7.1.15). Catalysed by ribokinase: rbsK (AMD1_0223).
- alpha-D-Ribose 1-phosphate <=> D-Ribose 5-phosphate (R01057, EC 5.4.2.2, 5.4.2.7). Catalysed by phosphoglucomutase: pgm (AMD1_4446); phosphopentomutase: deoB (AMD1_5157); phosphomannomutase / phosphoglucomutase: AMD1_4436.
- beta-D-Glucose <=> D-Glucono-1,5-lactone. beta-D-Glucose + NAD+ <=> D-Glucono-1,5-lactone + NADH + H+ (R01520, EC 1.1.1.47). Catalysed by glucose 1-dehydrogenase: gdhIII (AMD1_1490).
- beta-D-Glucose <=> D-Glucono-1,5-lactone. beta-D-Glucose + NADP+ <=> D-Glucono-1,5-lactone + NADPH + H+ (R01521, EC 1.1.1.47). Catalysed by glucose 1-dehydrogenase: gdhIII.
- 2-Deoxy-D-ribose 1-phosphate <=> 2-Deoxy-D-ribose 5-phosphate (R02749, EC 5.4.2.7). Catalysed by phosphopentomutase: deoB.
- 2-Deoxy-D-ribose 5-phosphate <=> D-Glyceraldehyde 3-phosphate. 2-Deoxy-D-ribose 5-phosphate <=> D-Glyceraldehyde 3-phosphate + Acetaldehyde (R01066, EC 4.1.2.4). Catalysed by deoxyribose-phosphate aldolase: AMD1_0353.
- Deoxyribose <=> 2-Deoxy-D-ribose 5-phosphate. 2-Deoxy-D-ribose 5-phosphate + ADP <=> Deoxyribose + ATP (R02750, EC 2.7.1.15). Catalysed by ribokinase: rbsK.
- D-Ribose 1,5-bisphosphate => 5-Phospho-alpha-D-ribose 1-diphosphate. D-Ribose 1,5-bisphosphate + ATP <=> 5-Phospho-alpha-D-ribose 1-diphosphate + ADP (R06836, EC 2.7.4.23). Catalysed by ribose 1,5-bisphosphokinase: phnN (AMD1_0389).

[Modules complete in this genome]
- Pentose phosphate pathway (Pentose phosphate cycle) (M00004)
- PRPP biosynthesis, ribose-5P => PRPP (M00005)
- Pentose phosphate pathway, oxidative phase, glucose-6P => ribulose-5P (M00006)
- Pentose phosphate pathway, non-oxidative phase, fructose-6P => ribose-5P (M00007)
- Entner-Doudoroff pathway, glucose-6P => glyceraldehyde-3P + pyruvate (M00008)
